L-methionine biosynthesis via de novo pathway in Halopenitus persicus

Class: Amino-acid biosynthesis. Proteins placed by automatic annotation (unreviewed entries).

Sub-pathway: L-homoserine from L-aspartate
Step 1 of 3: aspartate kinase (EC 2.7.2.4). Genes: SAMN05216564_102237 (A0A1H3FWJ5)
  L-aspartate + ATP = 4-phospho-L-aspartate + ADP [RHEA:23776]

Sub-pathway: O-acetyl-L-homoserine from L-homoserine
Step 1 of 1: homoserine O-acetyltransferase (EC 2.3.1.31). Genes: metXA (SAMN05216564_10879, A0A1H3M126)
  L-homoserine + acetyl-CoA = O-acetyl-L-homoserine + CoA [RHEA:13701]

Not placed at a step:
Other members. Genes: SAMN05216564_101600 (A0A1H3EUL4)
